Tetrahydrofolate interconversion in Chryseobacterium piscicola

Class: One-carbon metabolism. Proteins placed by automatic annotation (unreviewed entries).

Member: glycine hydroxymethyltransferase (EC 2.1.2.1). Genes: glyA (B0A70_00010, A0A1N7MGL9)
  (6R)-5,10-methylene-5,6,7,8-tetrahydrofolate + glycine + H2O = (6S)-5,6,7,8-tetrahydrofolate + L-serine [RHEA:15481]
Member: methylenetetrahydrofolate reductase (NADH) (EC 1.5.1.54); methylenetetrahydrofolate reductase [NAD(P)H] (EC 1.5.1.20). Genes: B0A70_03560 (A0A1N7KKN1)
  (6S)-5-methyl-5,6,7,8-tetrahydrofolate + NAD(+) = (6R)-5,10-methylene-5,6,7,8-tetrahydrofolate + NADH + H(+) [RHEA:19821]
Member: methylenetetrahydrofolate dehydrogenase (NADP(+)) (EC 1.5.1.5); methenyltetrahydrofolate cyclohydrolase (EC 3.5.4.9). Genes: folD (B0A70_05150, A0A1N7K4K4)
  (6R)-5,10-methylene-5,6,7,8-tetrahydrofolate + NADP(+) = (6R)-5,10-methenyltetrahydrofolate + NADPH [RHEA:22812]
  (6R)-5,10-methenyltetrahydrofolate + H2O = (6R)-10-formyltetrahydrofolate + H(+) [RHEA:23700]
